AGORA2 Scardovia inopinata F0304, a genome-scale metabolic model of Scardovia inopinata F0304: subsystems with one or two reactions

1. 6-phospho-3-hexuloisomerase, EC 5.3.1.27
   D-arabino-6-Phospho-hex-3-ulose <-> D-Fructose 6-phosphate  (cytosol)
   Genes: g.2728.peg.1227
Subsystem: Methane metabolism

1. Aminobutyraldehyde Dehydrogenase, EC 1.2.1.-, 1.2.1.19, 1.2.1.3
   4-Aminobutanal + Water + Nicotinamide adenine dinucleotide -> 4-Aminobutanoate + 2 proton + Nicotinamide adenine dinucleotide - reduced  (cytosol)
   Genes: g.2728.peg.637
Subsystem: Beta-alanine metabolism

1. Alanyl Aminopeptidase (Cys-Gly), EC 3.4.11.1, 3.4.11.2, 3.4.11.23, 3.4.13.-, 3.4.13.18
   L-cysteinylglycine + Water -> L-cysteine + Glycine  (cytosol)
   Genes: g.2728.peg.1432 or g.2728.peg.146
2. Gamma-glutamyltransferase, EC 2.3.2.2
   L-cysteinylglycine + L-glutamate -> Reduced glutathione + Water  (cytosol)
Subsystem: Glutathione metabolism

1. R R butanediol dehydrogenase, EC 1.1.1.4
   R R 2 3 Butanediol + Nicotinamide adenine dinucleotide <-> (R)-Acetoin + proton + Nicotinamide adenine dinucleotide - reduced  (cytosol)
   Genes: g.2728.peg.450
2. (S,S)-Butane-2,3-diol:NAD+ oxidoreductase, EC 1.1.1.76
   (S,S)-2,3-Butanediol + Nicotinamide adenine dinucleotide <-> (S)-Acetoin + proton + Nicotinamide adenine dinucleotide - reduced  (cytosol)
   Genes: g.2728.peg.663
Subsystem: Butanoate metabolism

1. biotin-carboxyl-carrier-protein:carbon-dioxide ligase (ADP-forming)
   Holocarboxylase (biotin covalent bound to Lys residue of apoC) + ATP + Bicarbonate -> ADP + Carboxybiotin-carboxyl-carrier protein + proton + hydrogenphosphate  (cytosol)
   Genes: g.2728.peg.706 and unknown gene and g.2728.peg.878 and g.2728.peg.706
Subsystem: Biotin metabolism

1. 4-carboxymuconolactone decarboxylase, EC 4.1.1.44
   2-Carboxy-2,5-dihydro-5-oxofuran-2-acetate + proton -> 5-Oxo-4,5-dihydrofuran-2-acetate + Carbon dioxide  (cytosol)
   Genes: g.2728.peg.1221
Subsystem: Benzoate degradation

1. Coproporphyrinogen Oxidase (O2 Required), EC 1.3.3.3
   Coproporphyrinogen III + 2 proton + O2 -> 2 Carbon dioxide + 2 Water + Protoporphyrinogen IX  (cytosol)
   Genes: g.2728.peg.1096
2. Ferrochelatase, Cytosol
   Fe2+ + Protoporphyrin -> 2 proton + Protoheme  (cytosol)
   Genes: g.2728.peg.926
Subsystem: Heme synthesis

1. 1,4-dihydroxy-2-naphthoate octaprenyltransferase
   1,4-Dihydroxy-2-naphthoate + all-trans-Octaprenyl diphosphate -> 2-Demethylmenaquinone 8 + Carbon dioxide + proton + Diphosphate  (cytosol)
   Genes: 641146.3.511.peg
Subsystem: Ubiquinone and other terpenoid-quinone biosynthesis

1. formimidoylglutamase, EC 3.5.3.8
   N-Formimidoyl-L-glutamate + Water + proton -> Formamide + L-glutamate  (cytosol)
   Genes: g.2728.peg.1321
2. Histidine Decarboxylase, EC 4.1.1.22, 4.1.1.28
   proton + L-histidine -> Carbon dioxide + Histamine  (cytosol)
   Genes: g.2728.peg.552
Subsystem: Histidine metabolism

1. B-galactosidase (Lactulose)
   Water + Lactulose -> D-Fructose + D-Galactose  (cytosol)
   Genes: 641146.3.1204_16.peg or 641146.3.1336_16.peg or 641146.3.365_16.peg
Subsystem: Heparan sulfate degradation

1. galactarate dehydratase, EC 4.2.1.42
   D-Galactarate -> 5-Dehydro-4-deoxy-D-glucarate + Water  (cytosol)
   Genes: g.2728.peg.438
Subsystem: Ascorbate and aldarate metabolism

1. Glucosyltransferase IV, reversible, EC 2.4.1.-
   hydrogenphosphate + Sucrose <-> D-Fructose + D-Glucose 1-phosphate  (cytosol)
   Genes: g.2728.peg.409
2. 3-deoxy-manno-octulosonate cytidylyltransferase, EC 2.7.7.38
   CTP + 3-Deoxy-D-manno-2-octulosonate -> CMP-3-deoxy-D-manno-octulosonate + Diphosphate  (cytosol)
   Genes: g.2728.peg.1145
Subsystem: Lipopolysaccharide biosynthesis

1. Glutamyl-tRNA synthetase, EC 6.1.1.17
   ATP + L-glutamate + tRNA (Glu) -> AMP + L-Glutamyl-tRNA(Glu) + Diphosphate  (cytosol)
   Genes: g.2728.peg.198
Subsystem: tRNA Charging

1. GTP Cyclohydrolase I, EC 3.5.4.16
   GTP + Water -> 7,8-dihydroneopterin 3-triphosphate(4-) + Formate + proton  (cytosol)
   Genes: 641146.3.532_1.peg
Subsystem: Tetrahydrobiopterin metabolism

1. Carboxylic Acid Dissociation, EC 4.2.1.1
   Carbon dioxide + Water <-> proton + Bicarbonate  (cytosol)
   Genes: g.2728.peg.728
Subsystem: Miscellaneous

1. Sialidase, Cytosol (Neu2)
   GT1b + Water -> N-acetylneuraminate + GD1b  (cytosol)
   Genes: g.2728.peg.262 or g.2728.peg.721 or g.2728.peg.1409 or g.2728.peg.382
Subsystem: O-glycan degradation

1. Oxaloacetate Decarboxylase, EC 1.1.1.38, 1.1.1.40, 4.1.1.-, 4.1.1.3
   proton + Oxaloacetate -> Carbon dioxide + Pyruvate  (cytosol)
   Genes: g.2728.peg.1295
2. ATP:(R)-Glycerate 3-Phosphotransferase Ec:2.7.1.31
   ATP + D-glycerate -> 3-Phospho-D-glycerate + ADP + proton  (cytosol)
   Genes: g.2728.peg.805 or g.2728.peg.521
Subsystem: Unassigned

1. Inorganic Diphosphatase, EC 3.6.1.1
   Water + Diphosphate -> proton + 2 hydrogenphosphate  (cytosol)
   Genes: g.2728.peg.850
Subsystem: Oxidative phosphorylation

1. Retinol Dehydrogenase (All-Trans), EC 1.1.1.1, 1.1.1.105
   Nicotinamide adenine dinucleotide + All-trans-Retinol <-> proton + Nicotinamide adenine dinucleotide - reduced + All-trans-Retinal  (cytosol)
   Genes: g.2728.peg.516 or g.2728.peg.392 or g.2728.peg.613
Subsystem: Vitamin A metabolism

1. RE1944, EC 2.3.1.65
   ATP + Lipoate <-> lipoyl-AMP(1-) + Diphosphate  (cytosol)
   Genes: g.2728.peg.929
Subsystem: Lipoate metabolism

1. DTDPglucose 4, 6-Dehydratase, EC 4.2.1.46
   dTDP-glucose(2-) -> dTDP-4-dehydro-6-deoxy-alpha-D-glucose(2-) + Water  (cytosol)
   Genes: g.2728.peg.438
Subsystem: Nucleotide sugar metabolism

1. hydrogen peroxide reductase (thioredoxin), EC 1.11.1.7
   Hydrogen peroxide + Reduced thioredoxin -> 2 Water + Oxidized thioredoxin  (cytosol)
   Genes: g.2728.peg.177
Subsystem: ROS detoxification

1. Thioredoxin reductase (EC 1.8.1.9)
   proton + Nicotinamide adenine dinucleotide phosphate - reduced + Oxidized thioredoxin <-> Nicotinamide adenine dinucleotide phosphate + Reduced thioredoxin  (cytosol)
   Genes: g.2728.peg.1387
Subsystem: Sulfur metabolism

1. Alcohol Dehydrogenase Bile Acid Biosynthesis
   Nicotinamide adenine dinucleotide + 5beta-cholestane-3alpha,7alpha,26-triol <-> proton + Nicotinamide adenine dinucleotide - reduced + 3alpha,7alpha-dihydroxy-5beta-cholestan-26-al  (cytosol)
   Genes: g.2728.peg.392 or g.2728.peg.613 or g.2728.peg.516
Subsystem: Bile acid synthesis